Organism: Gracilibacillus thailandensis. Proteins placed by automatic annotation (unreviewed entries).

Sub-pathway: XMP from xanthine
Step 1 of 1: xanthine phosphoribosyltransferase (EC 2.4.2.22). Genes: xpt (GH885_16050, A0A6N7R3P6)
  XMP + diphosphate = xanthine + 5-phospho-alpha-D-ribose 1-diphosphate [RHEA:10800]

Pathway: XMP biosynthesis via salvage pathway (purine metabolism) in Gracilibacillus thailandensis.
